# Circadian rhythm - Trichechus manatus latirostris (Florida manatee)
KEGG pathway tmu04710
Organism: Trichechus manatus latirostris (Florida manatee) (Eukaryotes > Animals > Mammals > other Eutheria)
Projected from a reference pathway through KEGG orthologs, so not all of it need apply to this organism.
Class: Organismal Systems > Environmental adaptation

[Interactions and regulation (reference wiring, genes placed by orthology)]
- RORA/RORB/RORC is linked to NFIL3, BMAL1 and CRY1 (relation type not given).
- CREB1 is linked to PER1/PER2/PER3 (relation type not given).
- NR1D1/NR1D2 is linked to NFIL3, BMAL1 and CRY1 (relation type not given).
- NFIL3 is linked to RORA/RORB/RORC, NR1D1/NR1D2 and PER1/PER2/PER3 (relation type not given).
- BHLHE40/BHLHE41 is linked to BMAL1 (relation type not given).
- DBP is linked to RORA/RORB/RORC, NR1D1/NR1D2 and PER1/PER2/PER3 (relation type not given).
- The complex of CRY1 + PER2 + CSNK1D/CSNK1E is linked to the complex of BMAL1 + CLOCK/NPAS2 (relation type not given).
- The complex of BMAL1 + CLOCK/NPAS2 is linked to CRY1, PER1/PER2/PER3, BHLHE40/BHLHE41, DBP and NR1D1/NR1D2 (relation type not given).
- CSNK1D/CSNK1E is linked to PER1/PER2/PER3 (relation type not given).
- The complex of RBX1/CUL1/SKP1 + BTRC/FBXW11 is linked to PER1/PER2/PER3 (relation type not given).
- The complex of RBX1/CUL1/SKP1 + 101345395 [FBXL21] is linked to CRY1 (relation type not given).
- 101345395 [FBXL21] is linked to FBXL3 (relation type not given).
- The complex of RBX1/CUL1/SKP1 + FBXL3 is linked to CRY1 (relation type not given).
- PRKAA1 group (PRKAA1, PRKAA2, PRKAB2, PRKAB1, PRKAG3, PRKAG2, PRKAG1) is linked to CRY1 (relation type not given).

[Genes]
- CLOCK (101347694): circadian locomoter output cycles protein kaput [K02223; EC 2.3.1.48]
- CRY1 (101347407): cryptochrome-1 [K02295]
- BMAL1 (101353204): aryl hydrocarbon receptor nuclear translocator-like protein 1 isoform X4 [K02296]
- PER2 (101346172): period circadian protein homolog 2 [K02633]
- SKP1 (101350591): S-phase kinase-associated protein 1 [K03094]
- CUL1 (101360163): cullin-1 [K03347]
- BTRC (101345935): F-box/WD repeat-containing protein 1A isoform X1 [K03362]
- FBXW11 (101354147): F-box/WD repeat-containing protein 11 isoform X2 [K03362]
- NR1D1 (101360149): nuclear receptor subfamily 1 group D member 1 [K03728]
- BHLHE40 (101342707): class E basic helix-loop-helix protein 40 [K03729]
- BHLHE41 (101356144): LOW QUALITY PROTEIN: class E basic helix-loop-helix protein 41 [K03730]
- RBX1 (101349359): E3 ubiquitin-protein ligase RBX1 isoform X1 [K03868; EC 2.3.2.32]
- CREB1 (101356881): cyclic AMP-responsive element-binding protein 1 isoform X1 [K05870]
- PRKAA1 (101346784): 5'-AMP-activated protein kinase catalytic subunit alpha-1 [K07198; EC 2.7.11.31]
- PRKAA2 (101360368): 5'-AMP-activated protein kinase catalytic subunit alpha-2 isoform X1 [K07198; EC 2.7.11.31]
- PRKAB2 (101356476): 5'-AMP-activated protein kinase subunit beta-2 isoform X2 [K07199]
- PRKAB1 (101361359): 5'-AMP-activated protein kinase subunit beta-1 isoform X2 [K07199]
- PRKAG3 (101341480): 5'-AMP-activated protein kinase subunit gamma-3 [K07200]
- PRKAG2 (101349182): 5'-AMP-activated protein kinase subunit gamma-2 isoform X2 [K07200]
- PRKAG1 (101352672): 5'-AMP-activated protein kinase subunit gamma-1 isoform X1 [K07200]
- NR1D2 (101347166): nuclear receptor subfamily 1 group D member 2 isoform X1 [K08531]
- RORA (101347664): nuclear receptor ROR-alpha [K08532]
- RORB (101350154): nuclear receptor ROR-beta isoform X2 [K08533]
- RORC (101361317): nuclear receptor ROR-gamma isoform X1 [K08534]
- CSNK1D (101359274): casein kinase 1, delta [K08959; EC 2.7.11.1]
- CSNK1E (101361763): casein kinase I isoform X2 [K08960; EC 2.7.11.1]
- NPAS2 (101345073): neuronal PAS domain-containing protein 2 [K09026]
- DBP (101359559): D site-binding protein [K09056]
- NFIL3 (101350001): nuclear factor interleukin-3-regulated protein [K09059]
- FBXL3 (101356096): F-box and leucine-rich repeat protein 3 [K10269]
- 101345395: F-box and leucine-rich repeat protein 21 [K10287]
- PER1 (101347750): period circadian protein 1 [K21944]
- PER3 (101346080): period circadian protein 3 [K21945]
